Pathway: Porphyrin metabolism - Deinococcus aquaticus
KEGG pathway daqu00860
Organism: Deinococcus aquaticus (Prokaryotes > Bacteria > Deinococcota > Deinococcus)
Projected from a reference pathway through KEGG orthologs, so not all of it need apply to this organism.
Class: Metabolism > Metabolism of cofactors and vitamins

## Cobalamin biosynthesis, cobyrinate a,c-diamide => cobalamin (module M00122, complete in this genome)
1. Cob(II)yrinate a,c diamide => Adenosyl cobyrinate a,c diamide. 2 ATP + 2 Cob(II)yrinate a,c diamide + [Reduced NADPH---hemoprotein reductase] <=> 2 Triphosphate + 2 Adenosyl cobyrinate a,c diamide + [Oxidized NADPH---hemoprotein reductase] (R12184, EC 2.5.1.17). Catalysed by cob(I)alamin adenosyltransferase: M8445_14820; cob(I)alamin adenosyltransferase: cobO (M8445_15515).
2. Adenosyl cobyrinate a,c diamide => Adenosyl cobyrinate hexaamide. Adenosyl cobyrinate a,c diamide + 4 L-Glutamine + 4 ATP + 4 H2O <=> Adenosyl cobyrinate hexaamide + 4 L-Glutamate + 4 Orthophosphate + 4 ADP (R05225, EC 6.3.5.10). Catalysed by adenosylcobyric acid synthase: M8445_15615.
3. Adenosyl cobyrinate hexaamide => Adenosyl cobinamide. ATP + Adenosyl cobyrinate hexaamide + (R)-1-Aminopropan-2-ol <=> ADP + Orthophosphate + Adenosyl cobinamide (R07302, EC 6.3.1.10). Catalysed by adenosylcobinamide-phosphate synthase: M8445_15605.
4. Adenosyl cobinamide => Adenosyl cobinamide phosphate. Adenosyl cobinamide + ATP <=> Adenosyl cobinamide phosphate + ADP (R05221, EC 2.7.1.156). Catalysed by adenosylcobinamide kinase / adenosylcobinamide-phosphate guanylyltransferase: cobU (M8445_15620). Alternatively: Adenosyl cobinamide + GTP <=> Adenosyl cobinamide phosphate + GDP (R06558, EC 2.7.1.156). Catalysed by adenosylcobinamide kinase / adenosylcobinamide-phosphate guanylyltransferase: cobU.
* Alternative to steps 3-4: Adenosyl cobyrinate hexaamide => Adenosyl cobinamide phosphate. Adenosyl cobyrinate hexaamide + D-1-Aminopropan-2-ol O-phosphate + ATP <=> Adenosyl cobinamide phosphate + ADP + Orthophosphate (R06529, EC 6.3.1.10). Catalysed by adenosylcobinamide-phosphate synthase: M8445_15605.
5. Adenosyl cobinamide phosphate => Adenosine-GDP-cobinamide. Adenosyl cobinamide phosphate + GTP <=> Adenosine-GDP-cobinamide + Diphosphate (R05222, EC 2.7.7.62). Catalysed by adenosylcobinamide kinase / adenosylcobinamide-phosphate guanylyltransferase: cobU.
6. New starting compound: Dimethylbenzimidazole => N1-(5-Phospho-alpha-D-ribosyl)-5,6-dimethylbenzimidazole. Nicotinate D-ribonucleotide + Dimethylbenzimidazole <=> Nicotinate + N1-(5-Phospho-alpha-D-ribosyl)-5,6-dimethylbenzimidazole + H+ (R04148, EC 2.4.2.21). Catalysed by nicotinate-nucleotide--dimethylbenzimidazole phosphoribosyltransferase: cobT (M8445_04380).
7. N1-(5-Phospho-alpha-D-ribosyl)-5,6-dimethylbenzimidazole => alpha-Ribazole. N1-(5-Phospho-alpha-D-ribosyl)-5,6-dimethylbenzimidazole + H2O <=> alpha-Ribazole + Orthophosphate (R04594, EC 3.1.3.73). Catalysed by alpha-ribazole phosphatase: M8445_04385, M8445_02825.
8. Adenosine-GDP-cobinamide + alpha-Ribazole => Cobamide coenzyme. Cobamide coenzyme + GMP <=> Adenosine-GDP-cobinamide + alpha-Ribazole (R05223, EC 2.7.8.26). Catalysed by adenosylcobinamide-GDP ribazoletransferase: M8445_04390.

## Cobalamin biosynthesis, anaerobic, uroporphyrinogen III => sirohydrochlorin => cobyrinate a,c-diamide (module M00924, partly present)
1. Uroporphyrinogen III => Precorrin 2. 2 S-Adenosyl-L-methionine + Uroporphyrinogen III <=> 2 S-Adenosyl-L-homocysteine + Precorrin 2 (R03194, EC 2.1.1.107). Catalysed by uroporphyrinogen III methyltransferase / synthase: cobA (M8445_02005).
2. Precorrin 2 => Sirohydrochlorin. Precorrin 2 + NAD+ <=> Sirohydrochlorin + NADH + H+ (R03947, EC 1.3.1.76). Catalysed by precorrin-2 dehydrogenase: M8445_02000.
3. Sirohydrochlorin => Cobalt-sirohydrochlorin. Sirohydrochlorin + Cobalt ion <=> Cobalt-sirohydrochlorin + 2 H+ (R05807, EC 4.99.1.3). Catalysed by sirohydrochlorin cobaltochelatase: M8445_07160.
4. Cobalt-sirohydrochlorin => Cobalt-factor III. Cobalt-sirohydrochlorin + S-Adenosyl-L-methionine <=> Cobalt-factor III + S-Adenosyl-L-homocysteine (R05808, EC 2.1.1.151). Catalysed by precorrin-2/cobalt-factor-2 C20-methyltransferase: cobI (M8445_15535).
5. Cobalt-factor III => Cobalt-precorrin 4. Reaction R11580. No gene is listed for this step.
6. Cobalt-precorrin 4 => Cobalt-precorrin 5A. Cobalt-precorrin 4 + S-Adenosyl-L-methionine <=> Cobalt-precorrin 5A + S-Adenosyl-L-homocysteine (R05810, EC 2.1.1.271). Catalysed by precorrin-4/cobalt-precorrin-4 C11-methyltransferase: cobM (M8445_15540).
7. Cobalt-precorrin 5A => Cobalt-precorrin 5B. Cobalt-precorrin 5A + H2O <=> Cobalt-precorrin 5B + Acetaldehyde (R07772, EC 3.7.1.12). Catalysed by cobalt-precorrin 5A hydrolase: M8445_15545.
8. Cobalt-precorrin 5B => Cobalt-precorrin 6. Cobalt-precorrin 5B + S-Adenosyl-L-methionine <=> Cobalt-precorrin 6 + S-Adenosyl-L-homocysteine (R07773, EC 2.1.1.195). Catalysed by cobalt-precorrin-5B (C1)-methyltransferase: cbiD (M8445_15530).
9. Cobalt-precorrin 6 => Cobalt-dihydro-precorrin 6. Reaction R05812. No gene is listed for this step.
10. Cobalt-dihydro-precorrin 6 => Cobalt-precorrin 7. Reaction R07774. No gene is listed for this step.
11. Cobalt-precorrin 7 => Cobalt-precorrin 8. Cobalt-precorrin 7 + S-Adenosyl-L-methionine <=> Cobalt-precorrin 8 + S-Adenosyl-L-homocysteine (R07775, EC 2.1.1.289). Catalysed by cobalt-precorrin-7 (C5)-methyltransferase: M8445_15520.
12. Cobalt-precorrin 8 <=> Cobyrinate (R05814, EC 5.4.99.60). Catalysed by precorrin-8X/cobalt-precorrin-8 methylmutase: M8445_15525.
13. Cobyrinate => Cob(II)yrinate a,c diamide. Cobyrinate + 2 L-Glutamine + 2 ATP + 2 H2O <=> Cob(II)yrinate a,c diamide + 2 L-Glutamate + 2 ADP + 2 Orthophosphate (R05815, EC 6.3.5.11). Catalysed by cobyrinic acid a,c-diamide synthase: M8445_15600.

## Heme biosynthesis, plants and bacteria, glutamate => heme (module M00121, partly present)
1. L-Glutamate => L-Glutamyl-tRNA(Glu). tRNA(Glu) + L-Glutamate + ATP <=> L-Glutamyl-tRNA(Glu) + Diphosphate + AMP (R05578, EC 6.1.1.17). Catalysed by glutamyl-tRNA synthetase: gltX (M8445_01110), gluQRS (M8445_12085).
2. L-Glutamyl-tRNA(Glu) => (S)-4-Amino-5-oxopentanoate. L-Glutamyl-tRNA(Glu) + NADPH + H+ <=> (S)-4-Amino-5-oxopentanoate + tRNA(Glu) + NADP+ (R04109, EC 1.2.1.70). Catalysed by glutamyl-tRNA reductase: hemA (M8445_01995).
3. (S)-4-Amino-5-oxopentanoate => 5-Aminolevulinate. 5-Aminolevulinate <=> (S)-4-Amino-5-oxopentanoate (R02272, EC 5.4.3.8). Catalysed by glutamate-1-semialdehyde 2,1-aminomutase: hemL (M8445_01365).
4. 5-Aminolevulinate => Porphobilinogen. 2 5-Aminolevulinate <=> Porphobilinogen + 2 H2O (R00036, EC 4.2.1.24). Catalysed by porphobilinogen synthase: hemB (M8445_10620).
5. Porphobilinogen => Hydroxymethylbilane. 4 Porphobilinogen + H2O <=> Hydroxymethylbilane + 4 Ammonia (R00084, EC 2.5.1.61). Catalysed by hydroxymethylbilane synthase: hemC (M8445_03165).
6. Hydroxymethylbilane => Uroporphyrinogen III. Hydroxymethylbilane <=> Uroporphyrinogen III + H2O (R03165, EC 4.2.1.75). Catalysed by uroporphyrinogen III methyltransferase / synthase: cobA.
7. Uroporphyrinogen III => Coproporphyrinogen III. Reaction R03197. No gene is listed for this step.
8. Coproporphyrinogen III => Protoporphyrinogen IX. Coproporphyrinogen III + 2 S-Adenosyl-L-methionine <=> Protoporphyrinogen IX + 2 CO2 + 2 L-Methionine + 2 5'-Deoxyadenosine (R06895, EC 1.3.98.3). Catalysed by oxygen-independent coproporphyrinogen III oxidase: M8445_04075.
9. Protoporphyrinogen IX => Protoporphyrin. Reaction R03222 or R09489 or R12605. No gene is listed for this step.
10. Protoporphyrin => Heme. Reaction R00310. No gene is listed for this step.

## Further reactions
* Precorrin 2 => Precorrin 3A. S-Adenosyl-L-methionine + Precorrin 2 <=> S-Adenosyl-L-homocysteine + Precorrin 3A + H+ (R03948, EC 2.1.1.130). Catalysed by precorrin-2/cobalt-factor-2 C20-methyltransferase: cobI.
* Precorrin 4 => Precorrin 5. S-Adenosyl-L-methionine + Precorrin 4 <=> S-Adenosyl-L-homocysteine + Precorrin 5 (R05181, EC 2.1.1.133). Catalysed by precorrin-4/cobalt-precorrin-4 C11-methyltransferase: cobM.
* Precorrin 8X <=> Hydrogenobyrinate (R05177, EC 5.4.99.61). Catalysed by precorrin-8X/cobalt-precorrin-8 methylmutase: M8445_15525.
* Hydrogenobyrinate => Hydrogenobyrinate a,c diamide. Hydrogenobyrinate + 2 L-Glutamine + 2 ATP + 2 H2O <=> Hydrogenobyrinate a,c diamide + 2 Orthophosphate + 2 L-Glutamate + 2 ADP (R05224, EC 6.3.5.9). Catalysed by cobyrinic acid a,c-diamide synthase: M8445_15600.
* Siroheme => 12,18-Didecarboxysiroheme. Siroheme <=> 12,18-Didecarboxysiroheme + 2 CO2 (R12000, EC 4.1.1.111). Catalysed by siroheme decarboxylase: M8445_05155.
* Cob(I)yrinate a,c diamide => Adenosyl cobyrinate a,c diamide. Cob(I)yrinate a,c diamide + ATP <=> Adenosyl cobyrinate a,c diamide + Triphosphate (R05220, EC 2.5.1.17). Catalysed by cob(I)alamin adenosyltransferase: M8445_14820; cob(I)alamin adenosyltransferase: cobO.
* Protoporphyrin => Magnesium protoporphyrin. ATP + Protoporphyrin + Magnesium cation + H2O <=> ADP + Orthophosphate + Magnesium protoporphyrin + 2 H+ (R03877, EC 6.6.1.1). Catalysed by magnesium chelatase subunit D: M8445_15595; magnesium chelatase subunit I: M8445_08110.
* Heme => Heme O. Heme + H2O + trans,trans-Farnesyl diphosphate <=> Heme O + Diphosphate (R07411, EC 2.5.1.141). Catalysed by heme o synthase: M8445_02950.
* Heme O => Heme A. Heme O + H2O + 2 Acceptor <=> Heme A + 2 Reduced acceptor (R07412, EC 1.17.99.9). Catalysed by heme a synthase: M8445_02945.
* Cob(I)alamin => Cobamide coenzyme. ATP + Cob(I)alamin <=> Triphosphate + Cobamide coenzyme (R01492, EC 2.5.1.17). Catalysed by cob(I)alamin adenosyltransferase: M8445_14820; cob(I)alamin adenosyltransferase: cobO.
* Cobinamide => Adenosyl cobinamide. ATP + Cobinamide <=> Triphosphate + Adenosyl cobinamide (R07268, EC 2.5.1.17). Catalysed by cob(I)alamin adenosyltransferase: M8445_14820; cob(I)alamin adenosyltransferase: cobO.

## Modules complete in this genome
* Cobalamin biosynthesis, cobyrinate a,c-diamide => cobalamin (M00122)
